Endocytosis - Syngnathus scovelli (Gulf pipefish)
KEGG pathway sscv04144
Organism: Syngnathus scovelli (Gulf pipefish) (Eukaryotes > Animals > Fishes > other Teleostei)
Projected from a reference pathway through KEGG orthologs, so not all of it need apply to this organism.
Class: Cellular Processes > Transport and catabolism

## Interactions and regulation (reference wiring, genes placed by orthology)
tgfbr1b/tgfbr2b/125973820 [TGFBR2] phosphorylates smad2 group (smad2, smad3a, smad3b, 125994718 [SMAD2]).
The complex of sh3kbp1 + sh3gl1b group (sh3gl1b, sh3gl2a, sh3glb2b, 125977870 [SH3GL], 125985219 [SH3GL], 125981094 [SH3GLB1], 125986232 [SH3GLB1], 137840139 [SH3GLB2]) + cbl/cblc/125982505 [CBL] binds egfra group (egfra, pdgfra, fgfr2, fgfr3, fgfr4, igf1rb, 125986336 [EGFR], 125971071 [IGF1R]).
The complex of epn3b group (epn3b, epn1a, epn3a, epn2) + eps15 group (eps15, eps15l1a, 125984892 [EPS15], 125985140 [EPS15]) binds egfra group.
The complex of clta group (clta, cltb, cltca, cltcl1, 125972874 [CLTC]) + ap2a1 group (ap2a1, ap2s1, 125981882 [AP2B1], 125985488 [AP2M1]) binds ehd2b/125972337 [EHD2].
cbl group (cbl, cblc, nedd4a, nedd4l, mdm2, traf6, rnf41, itchb, smurf1, smurf2, 125982505 [CBL], 125977040 [ITCH], 125969534 [SMURF], 125986070 [WWP1]) ubiquitinates egfra group.
dab2 binds ldlrb/ldlra.
The complex of grk7b group (grk7b, grk1a, grk1b, grk7a, grk3, grk4, grk6, grk5l, 125979385 [GRK4_5_6]) + arrb1/arrb2b/125982352 [ARRB] phosphorylates cxcr1 group (cxcr1, cxcr4b, 125975280 [CCR5], 125991672 [CXCR2]).
rhoab group (rhoab, 125977282 [RHOA], 125977389 [RHOA], 125987693 [RHOA], 125987963 [RHOA], 125988962 [RHOA]) binds 125981924 [IL2RG].
src/125977384 [SRC] phosphorylates cav1 group (cav1, cav2, cav4a, cav3).
vps45 binds 125988335 [RBSN].
125988335 [RBSN] binds rab4a and ehd1a.
rab4a binds rufy2/rufy1.
ehd1a binds rab11fip5b/125978544 [RAB11FIP1_2_5].
rab11fip5b/125978544 [RAB11FIP1_2_5] binds rab11al group (rab11al, 125967230 [RAB11A], 125972892 [RAB11B], 125972899 [RAB11B], 125985443 [RAB11B]).
chmp5a/chmp5b binds vps4a/vps4b.
vps4a/vps4b binds vta1.
chmp7 binds chmp4c/125977557 [CHMP4A_B]/125988367 [CHMP4A_B].
chmp4c/125977557 [CHMP4A_B]/125988367 [CHMP4A_B] binds pdcd6ip.
chmp1b binds the complex of vps4a/vps4b + vta1 and chmp2a/chmp2ba.
hgs binds stam2.
mvb12a/mvb12ba/mvb12bb binds pdcd6ip.

## Genes
pip5k1ca (125971757): phosphatidylinositol 4-phosphate 5-kinase type-1 gamma isoform X1 [K00889; EC 2.7.1.68]
125975379: phosphatidylinositol 4-phosphate 5-kinase type-1 alpha-like isoform X1 [K00889; EC 2.7.1.68]
pip5k1ba (125979798): phosphatidylinositol-4-phosphate 5-kinase, type I, beta a isoform X1 [K00889; EC 2.7.1.68]
125985146: phosphatidylinositol 4-phosphate 5-kinase type-1 gamma-like isoform X1 [K00889; EC 2.7.1.68]
125987224: phosphatidylinositol 4-phosphate 5-kinase type-1 alpha-like [K00889; EC 2.7.1.68]
pip5k1bb (125993579): phosphatidylinositol 4-phosphate 5-kinase type-1 beta [K00889; EC 2.7.1.68]
grk7b (125972604): rhodopsin kinase grk7-b [K00909; EC 2.7.11.14]
grk1a (125973903): rhodopsin kinase GRK1 [K00909; EC 2.7.11.14]
grk1b (125982095): rhodopsin kinase GRK1b [K00909; EC 2.7.11.14]
grk7a (125984424): rhodopsin kinase grk7a [K00909; EC 2.7.11.14]
grk3 (125979379): beta-adrenergic receptor kinase 2 isoform X1 [K00910; EC 2.7.11.15]
pld1a (125980962): phospholipase D1a [K01115; EC 3.1.4.4]
pld2 (125982596): phospholipase D2 isoform X1 [K01115; EC 3.1.4.4]
125986310: phospholipase D1-like [K01115; EC 3.1.4.4]
dnm1a (125979735): dynamin-1a isoform X1 [K01528; EC 3.6.5.5]
125984591: dynamin-3-like [K01528; EC 3.6.5.5]
125970651: GTPase HRas [K02833]
traf6 (125967623): TNF receptor-associated factor 6 [K03175; EC 2.3.2.27]
125972730: heat shock cognate 71 kDa protein [K03283]
hsc70 (125975533): heat shock cognate 71 kDa protein [K03283]
125976253: heat shock 70 kDa protein 1-like [K03283]
hspa8 (125982033): heat shock cognate 71 kDa protein [K03283]
125990133: heat shock 70 kDa protein 1 [K03283]
125975280: C-C chemokine receptor type 1-like [K04180]
cxcr4b (125973186): C-X-C chemokine receptor type 4b [K04189]
125984621: par-3 family cell polarity regulator alpha, b isoform X1 [K04237]
125985892: partitioning defective 3 homolog isoform X1 [K04237]
egfra (125984752): epidermal growth factor receptor isoform X1 [K04361; EC 2.7.10.1]
125986336: melanoma receptor tyrosine-protein kinase-like [K04361; EC 2.7.10.1]
pdgfra (125976148): platelet-derived growth factor receptor alpha [K04363; EC 2.7.10.1]
125973820: TGF-beta receptor type-2-like isoform X1 [K04388; EC 2.7.11.30]
tgfbr2b (125987180): TGF-beta receptor type-2 isoform X1 [K04388; EC 2.7.11.30]
cdc42l (125975808): cell division cycle 42, like [K04393]
125977899: cell division control protein 42 homolog isoform X1 [K04393]
arrb1 (125972372): beta-arrestin [K04439]
125982352: beta-arrestin [K04439]
arrb2b (125992512): beta-arrestin [K04439]
smad2 (125979525): mothers against decapentaplegic homolog 2 [K04500]
125994718: mothers against decapentaplegic homolog 2 [K04500]
125977282: rho-related GTP-binding protein RhoA-B [K04513]
125977389: rho-related GTP-binding protein RhoA-D isoform X1 [K04513]
125987693: rho-related GTP-binding protein RhoA-C-like [K04513]
125987963: rho-related GTP-binding protein RhoA-D-like isoform X1 [K04513]
125988962: transforming protein RhoA-like [K04513]
rhoab (125989406): rho-related GTP-binding protein RhoA-B [K04513]
clta (125969202): clathrin light chain A isoform X1 [K04644]
cltb (125977162): clathrin light chain B [K04645]
125972874: clathrin heavy chain 1 isoform X1 [K04646]
cltca (125982630): clathrin, heavy chain a (Hc) [K04646]
cltcl1 (125993955): clathrin heavy chain 1 isoform X1 [K04646]
tgfbr1b (125986095): TGF-beta receptor type-1b [K04674; EC 2.7.11.30]
125969534: E3 ubiquitin-protein ligase SMURF2-like isoform X1 [K04678; EC 2.3.2.26]
smurf1 (125983126): E3 ubiquitin-protein ligase SMURF1 isoform X1 [K04678; EC 2.3.2.26]
smurf2 (125984109): E3 ubiquitin-protein ligase SMURF2 [K04678; EC 2.3.2.26]
zfyve9b (125973253): zinc finger FYVE domain-containing protein 9 [K04679]
zfyve16 (125979366): zinc finger FYVE domain-containing protein 16 isoform X1 [K04679]
zfyve9a (125984927): zinc finger FYVE domain-containing protein 9 isoform X1 [K04679]
stam2 (125973907): signal transducing adaptor molecule [K04705]
cbl (125972712): E3 ubiquitin-protein ligase CBL isoform X1 [K04707; EC 2.3.2.27]
125982505: E3 ubiquitin-protein ligase CBL-like [K04707; EC 2.3.2.27]
cxcr1 (125974035): C-X-C chemokine receptor type 2 isoform X1 [K05050]
125991672: C-X-C chemokine receptor type 1 [K05050]
125981924: cytokine receptor common subunit gamma [K05070]
igf1rb (125966666): insulin-like growth factor 1b receptor [K05087; EC 2.7.10.1]
125971071: insulin-like growth factor 1 receptor [K05087; EC 2.7.10.1]
fgfr2 (125978707): fibroblast growth factor receptor 2 isoform X1 [K05093; EC 2.7.10.1]
fgfr3 (125980639): fibroblast growth factor receptor 3 isoform X4 [K05094; EC 2.7.10.1]
fgfr4 (125981949): fibroblast growth factor receptor 4 isoform X1 [K05095; EC 2.7.10.1]
125977040: itchy E3 ubiquitin protein ligase a [K05632; EC 2.3.2.26]
itchb (125989049): itchy E3 ubiquitin protein ligase b [K05632; EC 2.3.2.26]
125986070: NEDD4-like E3 ubiquitin-protein ligase WWP1 isoform X1 [K05633; EC 2.3.2.26]
125977384: proto-oncogene tyrosine-protein kinase Src-like isoform X1 [K05704; EC 2.7.10.2]
src (125988808): proto-oncogene tyrosine-protein kinase Src isoform X1 [K05704; EC 2.7.10.2]
git1 (125972704): G protein-coupled receptor kinase interactor 1 [K05737]
arpc5b (125968998): actin-related protein 2/3 complex subunit 5b [K05754]
arpc4 (125977068): actin-related protein 2/3 complex subunit 4 [K05755]
125977448: actin-related protein 2/3 complex subunit 4 [K05755]
arpc3 (125980006): actin-related protein 2/3 complex subunit 3 [K05756]
125968697: actin-related protein 2/3 complex subunit 1A isoform X1 [K05757]
125968698: actin-related protein 2/3 complex subunit 1B-B-like [K05757]
125972260: LOW QUALITY PROTEIN: actin-related protein 2/3 complex subunit 1B-B-like [K05757]
zgc:86896 (125983965): actin-related protein 2/3 complex subunit 1A-A [K05757]
arpc2 (125987949): actin-related protein 2/3 complex subunit 2 [K05758]
prkci (125984531): protein kinase C iota type [K06069; EC 2.7.11.13]
pard6a (125970546): partitioning defective protein 6 [K06093]
pard6gb (125987028): partitioning defective protein 6 [K06093]
pard6b (125989371): partitioning defective protein 6 [K06093]
cav1 (125970862): caveolin 1 [K06278]
125984592: transferrin receptor protein 1 [K06503]
tfr1b (125986164): transferrin receptor 1b isoform X1 [K06503]
igf2r (125990551): cation-independent mannose-6-phosphate receptor isoform X1 [K06564]
mdm2 (125991961): E3 ubiquitin-protein ligase Mdm2 isoform X1 [K06643; EC 2.3.2.27]
125966998: H-2 class I histocompatibility antigen, Q10 alpha chain-like [K06751]
125976328: major histocompatibility complex class I-related gene protein-like isoform X1 [K06751]
125976424: BOLA class I histocompatibility antigen, alpha chain BL3-6-like isoform X1 [K06751]
125976461: major histocompatibility complex class I-related gene protein-like isoform X1 [K06751]
125976517: BOLA class I histocompatibility antigen, alpha chain BL3-6-like isoform X1 [K06751]
125976573: major histocompatibility complex class I-related gene protein-like [K06751]
125979878: class I histocompatibility antigen, F10 alpha chain isoform X1 [K06751]
125979924: BOLA class I histocompatibility antigen, alpha chain BL3-6 isoform X1 [K06751]
125982127: class I histocompatibility antigen, F10 alpha chain [K06751]
125986565: H-2 class I histocompatibility antigen, K-Q alpha chain isoform X1 [K06751]
125986568: H-2 class I histocompatibility antigen, K-Q alpha chain-like isoform X2 [K06751]
125986569: H-2 class I histocompatibility antigen, Q10 alpha chain isoform X1 [K06751]
125986571: H-2 class I histocompatibility antigen, K-K alpha chain isoform X1 [K06751]
125986573: H-2 class I histocompatibility antigen, K-K alpha chain-like [K06751]
125986705: H-2 class I histocompatibility antigen, K-B alpha chain-like [K06751]
125987250: H-2 class I histocompatibility antigen, K-Q alpha chain isoform X4 [K06751]
125987253: H-2 class I histocompatibility antigen, K-Q alpha chain-like isoform X1 [K06751]
125987255: H-2 class I histocompatibility antigen, K-B alpha chain [K06751]
125987257: major histocompatibility complex class I-related gene protein [K06751]
125987444: major histocompatibility complex class I-related gene protein isoform X1 [K06751]
125990232: HLA class I histocompatibility antigen, alpha chain F-like [K06751]
rab35b (125965847): ras-related protein Rab-35b isoform X1 [K07876]
si:dkey-16l2.16 (125983284): ras-related protein Rab-35 [K07876]
rab4a (125966804): Ras-related protein Rab-4A [K07879]
rab5ab (125974838): RAB5A, member RAS oncogene family, b [K07887]
rab5b (125974077): ras-related protein Rab-5B [K07888]
rab5c (125983329): ras-related protein Rab-5C [K07889]
125991530: ras-related protein Rab-5C-like [K07889]
rab22a (125977390): Ras-related protein Rab-22 [K07891]
rab31 (125985036): Ras-related protein Rab-22 [K07891]
rab7a (125976790): ras-related protein Rab-7a [K07897; EC 3.6.5.2]
125977817: ras-related protein rab7-like [K07897; EC 3.6.5.2]
125973858: ras-related protein Rab-8A [K07901]
125985244: ras-related protein Rab-8A [K07901]
rab10 (125990158): ras-related protein Rab-10 [K07903]
125967230: ras-related protein Rab-11A [K07904]
rab11al (125975320): RAB11a, member RAS oncogene family, like [K07904]
125972892: ras-related protein Rab-11B [K07905]
125972899: ras-related protein Rab-11B [K07905]
125985443: ras-related protein Rab-11B [K07905]
125984799: ADP-ribosylation factor 3-like [K07937]
125984941: ADP-ribosylation factor 1-like [K07937]
arf2b (125991695): ADP-ribosylation factor 2b [K07937]
125977777: ADP-ribosylation factor 3 [K07938]
arf3a (125988855): ADP-ribosylation factor 3a [K07938]
125977628: ADP-ribosylation factor 4 [K07939]
125992461: ADP-ribosylation factor 4 [K07939]
137840357: ADP-ribosylation factor 4-like [K07939]
arf6b (125980489): ADP-ribosylation factor 6b [K07941]
125989959: ADP-ribosylation factor 6-like [K07941]
grk4 (125969595): G protein-coupled receptor kinase 4 isoform X1 [K08291; EC 2.7.11.16]
125979385: G protein-coupled receptor kinase 5-like isoform X1 [K08291; EC 2.7.11.16]
grk6 (125982318): G protein-coupled receptor kinase 6 [K08291; EC 2.7.11.16]
grk5l (125994662): G protein-coupled receptor kinase 5 isoform X1 [K08291; EC 2.7.11.16]
dnajc6 (125973883): putative tyrosine-protein phosphatase auxilin isoform X1 [K09526]
125970859: F-actin-capping protein subunit alpha-2-like isoform X1 [K10364]
125988953: F-actin-capping protein subunit alpha-1-like [K10364]
capzb (125977275): F-actin-capping protein subunit beta isoform X1 [K10365]
kif5ab (125977192): kinesin heavy chain [K10396; EC 5.6.1.3]
125984624: kinesin-1 heavy chain isoform X1 [K10396; EC 5.6.1.3]
125986326: kinesin-1 heavy chain-like isoform X1 [K10396; EC 5.6.1.3]
kif5aa (125988076): kinesin family member 5Aa isoform X1 [K10396; EC 5.6.1.3]
nedd4a (125966760): E3 ubiquitin-protein ligase NEDD4-like isoform X1 [K10591; EC 2.3.2.26]
sh3gl1b (125967799): endophilin-A [K11247]
sh3gl2a (125968652): endophilin-A [K11247]
125977870: endophilin-A [K11247]
125985219: endophilin-A [K11247]
125981094: endophilin-B1 [K11248]
125986232: endophilin-B1 [K11248]
ap2a1 (125983974): AP-2 complex subunit alpha-1 isoform X1 [K11824]
125981882: AP-2 complex subunit beta-1 [K11825]
125985488: AP-2 complex subunit mu-1 [K11826]
ap2s1 (125972429): AP-2 complex subunit sigma-1 [K11827]
usp8 (125967116): ubiquitin carboxyl-terminal hydrolase 8 [K11839; EC 3.4.19.12]
125994102: STAM binding protein b isoform X1 [K11866; EC 3.4.19.12]
rnf41 (125988815): E3 ubiquitin-protein ligase NRDP1 [K11981; EC 2.3.2.27]
hgs (125984052): hepatocyte growth factor-regulated tyrosine kinase substrate [K12182]
tsg101a (125970647): tumor susceptibility 101a [K12183]
vps28 (125987056): vacuolar protein sorting-associated protein 28 homolog [K12184]
vps37ba (125965741): VPS37B subunit of ESCRT-I a [K12185]
vps37a (125968583): vacuolar protein sorting-associated protein 37A isoform X1 [K12185]
vps37d (125982205): vacuolar protein sorting-associated protein 37D [K12185]
mvb12a (125969253): ESCRT-I complex subunit MVB12 [K12186]
mvb12ba (125979879): ESCRT-I complex subunit MVB12 [K12186]
mvb12bb (125994450): ESCRT-I complex subunit MVB12 [K12186]
snf8 (125990969): vacuolar-sorting protein SNF8 isoform X1 [K12188]
vps25 (125991392): vacuolar protein-sorting-associated protein 25 [K12189]
vps36 (125982771): vacuolar protein-sorting-associated protein 36 [K12190]
chmp2a (125990971): charged multivesicular body protein 2a isoform X1 [K12191]
chmp2ba (125973609): charged multivesicular body protein 2Ba [K12192]
chmp3 (125980677): charged multivesicular body protein 3 [K12193]
125977557: charged multivesicular body protein 4b [K12194]
125988367: charged multivesicular body protein 4b [K12194]
chmp6b (125991126): charged multivesicular body protein 6 [K12195]
vps4a (125970557): vacuolar protein-sorting-associated protein 4 [K12196]
vps4b (125984490): vacuolar protein sorting-associated protein 4B isoform X1 [K12196]
chmp1b (125982763): charged multivesicular body protein 1b [K12197]
chmp5a (125984988): charged multivesicular body protein 5 [K12198]
chmp5b (125986143): charged multivesicular body protein 5 [K12198]
vta1 (125989802): vacuolar protein sorting-associated protein VTA1 [K12199]
pdcd6ip (125986524): programmed cell death 6-interacting protein isoform X1 [K12200]
125972337: EH domain-containing protein 2 [K12469]
ehd2b (125972854): EH domain-containing protein 2 [K12469]
sh3kbp1 (125986166): SH3 domain-containing kinase-binding protein 1 [K12470]
epn3b (125969095): epsin [K12471]
epn1a (125975683): epsin [K12471]
epn3a (125983474): epsin [K12471]
epn2 (125983527): epsin [K12471]
eps15 (125972217): epidermal growth factor receptor substrate 15 [K12472]
eps15l1a (125976174): epidermal growth factor receptor substrate 15 [K12472]
125984892: epidermal growth factor receptor substrate 15 [K12472]
125985140: epidermal growth factor receptor substrate 15 [K12472]
ldlrb (125969213): low-density lipoprotein receptor [K12473]
ldlra (125984104): low-density lipoprotein receptor [K12473]
dab2 (125980203): disabled homolog 2 [K12475]
ehd4 (125980745): EH domain-containing protein 4 [K12477]
eea1 (125971287): early endosome antigen 1 [K12478]
vps45 (125987419): vacuolar protein sorting-associated protein 45 [K12479]
rabep1 (125982200): Rab GTPase-binding effector protein 1 [K12480]
125988335: rabenosyn-5 [K12481]
rufy2 (125966628): RUN and FYVE domain-containing protein 1/2 [K12482]
rufy1 (125977028): RUN and FYVE domain-containing protein 1/2 [K12482]
ehd1a (125984504): EH domain-containing protein 1a [K12483]
125978544: Rab11 family-interacting protein 1/2/5 [K12484]
rab11fip5b (125988383): Rab11 family-interacting protein 1/2/5 [K12484]
rab11fip4b (125969380): Rab11 family-interacting protein 3/4 [K12485]
rab11fip4a (125983996): Rab11 family-interacting protein 3/4 [K12485]
rab11fip3 (125991733): Rab11 family-interacting protein 3/4 [K12485]
smap2 (125987240): stromal membrane-associated protein 2 isoform X1 [K12486]
125980018: G protein-coupled receptor kinase interactor 2 [K12487]
git2a (125993562): G protein-coupled receptor kinase interactor 2 [K12487]
asap3 (125980550): Arf-GAP with SH3 domain, ANK repeat and PH domain-containing protein [K12488]
asap2a (125981401): Arf-GAP with SH3 domain, ANK repeat and PH domain-containing protein [K12488]
asap1b (125986044): Arf-GAP with SH3 domain, ANK repeat and PH domain-containing protein [K12488]
asap2b (125990482): Arf-GAP with SH3 domain, ANK repeat and PH domain-containing protein [K12488]
zgc:162872 (125971984): BAR_ACAPs and ArfGap_ACAP domain-containing protein [K12489]
acap2b (125976104): arf-GAP with coiled-coil, ANK repeat and PH domain-containing protein 2 isoform X3 [K12489]
125977929: arf-GAP with coiled-coil, ANK repeat and PH domain-containing protein 3 isoform X1 [K12489]
125988668: arf-GAP with coiled-coil, ANK repeat and PH domain-containing protein 3 [K12489]
acap1 (125991313): arf-GAP with coiled-coil, ANK repeat and PH domain-containing protein 1 isoform X1 [K12489]
arap3 (125981353): Arf-GAP with Rho-GAP domain, ANK repeat and PH domain-containing protein 3 [K12490]
agap3 (125985330): Arf-GAP with GTPase, ANK repeat and PH domain-containing protein 1/3/4/5/6/9/11 [K12491]
agap1 (125989490): Arf-GAP with GTPase, ANK repeat and PH domain-containing protein 1/3/4/5/6/9/11 [K12491]
arfgap1 (125977078): ADP-ribosylation factor GTPase-activating protein 1 [K12492]
arfgap2 (125967220): ADP-ribosylation factor GTPase-activating protein 2/3 [K12493]
arfgap3 (125992123): ADP-ribosylation factor GTPase-activating protein 2/3 [K12493]
psd2 (125977305): PH and SEC7 domain-containing protein [K12494]
psda (125978155): PH and SEC7 domain-containing protein [K12494]
125979939: PH and SEC7 domain-containing protein [K12494]
iqsec3b (125971102): IQ motif and SEC7 domain-containing protein [K12495]
iqsec2b (125987834): IQ motif and SEC7 domain-containing protein [K12495]
125987914: IQ motif and SEC7 domain-containing protein [K12495]
125989407: IQ motif and SEC7 domain-containing protein [K12495]
iqsec3a (125991901): IQ motif and SEC7 domain-containing protein [K12495]
bin1a (125973662): amphiphysin [K12562]
amph (125985152): amphiphysin [K12562]
bin1b (125988469): amphiphysin [K12562]
cav2 (125970190): caveolin 2 [K12958]
cav4a (125976966): caveolin 2 [K12958]
cav3 (125977836): caveolin 3 [K12959]
nedd4l (125979442): E3 ubiquitin-protein ligase NEDD4-like isoform X1 [K13305; EC 2.3.2.26]
folr (125972761): folate receptor [K13649]
rtbdn (125984163): retbindin [K13649]
pip5kl1 (125979815): phosphatidylinositol 4-phosphate 5-kinase-like protein 1 isoform X1 [K13712; EC 2.7.1.68]
chmp7 (125993603): charged multivesicular body protein 7 [K15053]
125978916: actin-related protein 2 [K17260]
zgc:101810 (125990208): actin-related protein 2 [K17260]
125976791: Arf-GAP with GTPase, ANK repeat and PH domain-containing protein 2 [K17848]
agap2 (125988206): Arf-GAP with GTPase, ANK repeat and PH domain-containing protein 2 [K17848]
125967370: sorting nexin-1/2 [K17917]
snx1a (125971236): sorting nexin-1/2 [K17917]
snx2 (125994062): sorting nexin-1/2 [K17917]
snx12 (125981929): sorting nexin-3/12 [K17918]
snx3 (125989968): sorting nexin-3/12 [K17918]
snx4 (125973965): sorting nexin-4 [K17919]
si:dkey-28n18.9 (125976850): sorting nexin-5/6/32 [K17920]
snx5 (125978756): sorting nexin-5/6/32 [K17920]
snx6 (125980571): sorting nexin-5/6/32 [K17920]
arap1 (125972752): Arf-GAP with Rho-GAP domain, ANK repeat and PH domain-containing protein 1 [K18439]
125981960: Arf-GAP with Rho-GAP domain, ANK repeat and PH domain-containing protein 2 [K18440]
arap2 (125983642): Arf-GAP with Rho-GAP domain, ANK repeat and PH domain-containing protein 2 [K18440]
cyth4b (125969006): cytohesin 4b isoform X1 [K18441]
cyth2 (125975493): cytohesin-2 [K18441]
125983216: cytohesin-3 isoform X1 [K18441]
cyth1a (125983868): cytohesin-1a isoform X1 [K18441]
125991535: cytohesin-1-like isoform X1 [K18441]
125991569: cytohesin-3 [K18441]
arfgef1 (125986200): brefeldin A-inhibited guanine nucleotide-exchange protein [K18442]
arfgef2 (125989369): brefeldin A-inhibited guanine nucleotide-exchange protein [K18442]
gbf1 (125978599): Golgi-specific brefeldin A-resistance guanine nucleotide exchange factor 1 [K18443]
wash1 (125971106): WASH complex subunit 1 [K18461]
125978680: WASH complex subunit 2 [K18462]
washc3 (125992136): WASH complex subunit 3 [K18463]
washc5 (125975193): WASH complex subunit 5 [K18464]
washc4 (125971249): WASH complex subunit 4 [K18465]
vps26a (125966777): vacuolar protein sorting-associated protein 26A/B [K18466]
125972739: vacuolar protein sorting-associated protein 26A/B [K18466]
vps26bl (125981865): vacuolar protein sorting-associated protein 26A/B [K18466]
vps29 (125980613): vacuolar protein sorting-associated protein 29 [K18467]
vps35 (125966963): vacuolar protein sorting-associated protein 35 [K18468]
125973791: actin-related protein 3-like [K18584]
125989348: actin-related protein 3 [K18584]
prkcz (125987861): protein kinase C zeta type isoform X1 [K18952; EC 2.7.11.13]
spartb (125972724): spartin [K19366]
sparta (125982515): spartin [K19366]
spg21 (125966910): maspardin [K19367]
zfyve27 (125969519): protrudin [K19368]
wipf2a (125969159): WAS/WASL-interacting protein [K19475]
wipf1b (125978785): WAS/WASL-interacting protein [K19475]
wipf3 (125987100): WAS/WASL-interacting protein [K19475]
ist1 (125967481): vacuolar protein sorting-associated protein IST1 [K19476]
sh3glb2b (125979831): endophilin-B2 [K21269]
137840139: endophilin-B2 [K21269]
cblc (125975728): E3 ubiquitin-protein ligase CBL-C isoform X1 [K22518; EC 2.3.2.27]
125968587: dynamin-2-like isoform X1 [K23484; EC 3.6.5.5]
dnm2a (125983814): dynamin-3 isoform X1 [K23484; EC 3.6.5.5]
smad3a (125967049): mothers against decapentaplegic homolog 3a [K23605]
smad3b (125971153): mothers against decapentaplegic homolog 3b isoform X1 [K23605]
wasla (125970286): WASP like actin nucleation promoting factor a [K23612]
waslb (125992333): WASP like actin nucleation promoting factor b isoform X1 [K23612]
chmp4c (125986250): charged multivesicular body protein 4c [K24782]
